Organism: Mus musculus (translated from human by orthology)
Modification: phosphorylation

Substrates and sites (the sources may list a subunit or partner of the modifying enzyme):
Arhgap35: Tyr1105 [SIGNOR; PMID 16513268]

Enzyme: Ptprz1
Protein name: Receptor-type tyrosine-protein phosphatase zeta